L-arginine biosynthesis in Actinokineospora terrae

Class: Amino-acid biosynthesis. Proteins placed by automatic annotation (unreviewed entries).

Sub-pathway: N(2)-acetyl-L-ornithine from L-glutamate
Step 1 of 4: amino-acid N-acetyltransferase (EC 2.3.1.1); glutamate N-acetyltransferase (EC 2.3.1.35). Genes: argJ (SAMN04487818_10411, A0A1H9PZQ0)
  L-glutamate + acetyl-CoA = N-acetyl-L-glutamate + CoA + H(+) [RHEA:24292]
  N(2)-acetyl-L-ornithine + L-glutamate = N-acetyl-L-glutamate + L-ornithine [RHEA:15349]
Step 2 of 4: acetylglutamate kinase (EC 2.7.2.8). Genes: argB (SAMN04487818_10410, A0A1H9PYC4)
  N-acetyl-L-glutamate + ATP = N-acetyl-L-glutamyl 5-phosphate + ADP [RHEA:14629]
Step 3 of 4: N-acetyl-gamma-glutamyl-phosphate reductase (EC 1.2.1.38). Genes: argC (SAMN04487818_10412, A0A1H9PZJ3)
  N-acetyl-L-glutamate 5-semialdehyde + phosphate + NADP(+) = N-acetyl-L-glutamyl 5-phosphate + NADPH + H(+) [RHEA:21588]
Step 4 of 4: acetylornithine transaminase (EC 2.6.1.11). Genes: argD (SAMN04487818_1049, A0A1H9PZJ9)
  N(2)-acetyl-L-ornithine + 2-oxoglutarate = N-acetyl-L-glutamate 5-semialdehyde + L-glutamate [RHEA:18049]

Sub-pathway: carbamoyl phosphate from bicarbonate
Step 1 of 1: carbamoyl-phosphate synthase (glutamine-hydrolyzing) (EC 6.3.5.5). Genes: carA (SAMN04487818_10437, A0A1H9Q0L4)
  hydrogencarbonate + L-glutamine + 2 ATP + H2O = carbamoyl phosphate + L-glutamate + 2 ADP + phosphate + 2 H(+) [RHEA:18633]
  L-glutamine + H2O = L-glutamate + NH4(+) [RHEA:15889]
Step 1 of 1: carbamoyl-phosphate synthase (glutamine-hydrolyzing) (EC 6.3.5.5); carbamoyl-phosphate synthase (ammonia) (EC 6.3.4.16). Genes: carB (SAMN04487818_10436, A0A1H9Q0B8)
  hydrogencarbonate + L-glutamine + 2 ATP + H2O = carbamoyl phosphate + L-glutamate + 2 ADP + phosphate + 2 H(+) [RHEA:18633]
  hydrogencarbonate + NH4(+) + 2 ATP = carbamoyl phosphate + 2 ADP + phosphate + 2 H(+) [RHEA:18029]

Sub-pathway: L-arginine from L-ornithine and carbamoyl phosphate
Step 2 of 3: argininosuccinate synthase (EC 6.3.4.5). Genes: argG (SAMN04487818_1046, A0A1H9PZD6)
  L-citrulline + L-aspartate + ATP = 2-(N(omega)-L-arginino)succinate + AMP + diphosphate + H(+) [RHEA:10932]
Step 3 of 3: argininosuccinate lyase (EC 4.3.2.1). Genes: argH (SAMN04487818_1045, A0A1H9PZ24)
  2-(N(omega)-L-arginino)succinate = fumarate + L-arginine [RHEA:24020]

Not placed at a step:
Other members. Genes: SAMN04487818_102203 (A0A1H9MKG7), argR (SAMN04487818_1047, A0A1H9PZX7)
